Organism: Candidatus Endomicrobium trichonymphae Rs-D17, genome GCF_000146025.2 (Other_Bacteria); 11 of 11 orthologous groups of one pathway present.

- MurA, UDP-N-acetylglucosamine enolpyruvyl transferase (COG0766; EC 2.5.1.7): H0I88_RS02905 (WP_015423410.1, 418 aa)
  phosphoenolpyruvate + UDP-N-acetyl-alpha-D-glucosamine = UDP-N-acetyl-3-O-(1-carboxyvinyl)-alpha-D-glucosamine + phosphate
- MurB, UDP-N-acetylmuramate dehydrogenase (COG0812; 1.3.1.98): H0I88_RS04765 (WP_015423644.1, 290 aa)
  UDP-N-acetyl-alpha-D-muramate + NADP(+) = UDP-N-acetyl-3-O-(1-carboxyvinyl)-alpha-D-glucosamine + NADPH + H(+)
- MurC, UDP-N-acetylmuramate-alanine ligase (COG0773; EC 6.3.2.8): H0I88_RS04770 (WP_015423645.1, 450 aa)
  UDP-N-acetyl-alpha-D-muramate + L-alanine + ATP = UDP-N-acetyl-alpha-D-muramoyl-L-alanine + ADP + phosphate + H(+)
- MurD, UDP-N-acetylmuramoylalanine-D-glutamate ligase (COG0771; EC 6.3.2.9): H0I88_RS01265 (WP_015423193.1, 441 aa)
  UDP-N-acetyl-alpha-D-muramoyl-L-alanine + D-glutamate + ATP = UDP-N-acetyl-alpha-D-muramoyl-L-alanyl-D-glutamate + ADP + phosphate + H(+)
- MurE, UDP-N-acetylmuramyl tripeptide synthase (COG0769; EC 6.3.2.13): H0I88_RS01250 (WP_015423190.1, 510 aa)
  UDP-N-acetyl-alpha-D-muramoyl-L-alanyl-D-glutamate + meso-2,6-diaminopimelate + ATP = UDP-N-acetyl-alpha-D-muramoyl-L-alanyl-gamma-D-glutamyl-meso-2,6-diaminopimelate + ADP + phosphate + H(+)
- MurF, UDP-N-acetylmuramyl pentapeptide synthase (COG0770; EC 6.3.2.10): H0I88_RS01255 (WP_015423191.1, 466 aa)
  UDP-N-acetyl-alpha-D-muramoyl-L-alanyl-gamma-D-glutamyl-L-lysine + D-alanyl-D-alanine + ATP = UDP-N-acetyl-alpha-D-muramoyl-L-alanyl-gamma-D-glutamyl-L-lysyl-D-alanyl-D-alanine + ADP + phosphate + H(+)
- Rfe, UDP-N-acetylmuramyl pentapeptide phosphotransferase/UDP-N-acetylglucosamine-1-phosphate transferase (COG0472; EC 2.7.8.13): H0I88_RS01260 (WP_232501230.1, 327 aa)
  UDP-N-acetyl-alpha-D-muramoyl-L-alanyl-gamma-D-glutamyl-L-lysyl-D-alanyl-D-alanine + di-trans,octa-cis-undecaprenyl phosphate = Mur2Ac(oyl-L-Ala-gamma-D-Glu-L-Lys-D-Ala-D-Ala)-di-trans,octa-cis-undecaprenyl diphosphate + UMP
- MurG, UDP-N-acetylglucosamine:LPS N-acetylglucosamine transferase (COG0707; EC 2.4.1.227): H0I88_RS02745 (WP_095558778.1, 190 aa), H0I88_RS02750 (WP_015423393.1, 188 aa)
  Mur2Ac(oyl-L-Ala-gamma-D-Glu-L-Lys-D-Ala-D-Ala)-di-trans,octa-cis-undecaprenyl diphosphate + UDP-N-acetyl-alpha-D-glucosamine = beta-D-GlcNAc-(1->4)-Mur2Ac(oyl-L-Ala-gamma-D-Glu-L-Lys-D-Ala-D-Ala)-di-trans,octa-cis-undecaprenyl diphosphate + UDP + H(+)
- MurI, Glutamate racemase (COG0796; EC 5.1.1.3): H0I88_RS05140 (WP_015423684.1, 275 aa)
  L-glutamate = D-glutamate
- DdlA, D-alanine-D-alanine ligase (COG1181; EC 6.3.2.4): H0I88_RS04760 (WP_015423643.1, 306 aa)
  2 D-alanine + ATP = D-alanyl-D-alanine + ADP + phosphate + H(+)
- Alr, Alanine racemase (COG0787; EC 5.1.1.1): H0I88_RS02635 (WP_095558771.1, 389 aa)
  L-alanine = D-alanine

Pathway or system: Mureine biosynthesis.
